Xylella fastidiosa subsp. multiplex CFBP8416

Carbohydrate-active enzymes of this genome, by CAZy family (locus or protein name [GenBank protein]).
Taxonomy ID: 644357
Lineage: cellular organisms; Bacteria; Pseudomonadati; Pseudomonadota; Gammaproteobacteria; Lysobacterales; Lysobacteraceae; Xylella; Xylella fastidiosa
Glycoside Hydrolases (GH) in 29 proteins; GlycosylTransferases (GT) in 28 proteins; Carbohydrate Esterases (CE) in 2 proteins; Carbohydrate-Binding Modules (CBM) in 5 proteins

GH2
  XYFPCFBP8416_009600 [WDN66361.1]
GH3
  XYFPCFBP8416_004540 [WDN67431.1]
  XYFPCFBP8416_008325 (BglX) [WDN66126.1]
  XYFPCFBP8416_009605 [WDN66362.1]
  XYFPCFBP8416_007005 (NagZ) [WDN65895.1]
GH5
  XYFPCFBP8416_010790 (fragment) [WDN66566.1]
GH5+CBM63
  XYFPCFBP8416_009765 [WDN66391.1]
GH6+CBM2
  XYFPCFBP8416_002890 [WDN67624.1]
GH18
  XYFPCFBP8416_009590 [WDN66359.1]
GH20
  XYFPCFBP8416_009595 [WDN66360.1]
GH23
  XYFPCFBP8416_003450 [WDN67630.1]
  XYFPCFBP8416_009335 [WDN66312.1]
GH24
  XYFPCFBP8416_004380 [WDN67405.1]
  XYFPCFBP8416_008925 [WDN66235.1]
  XYFPCFBP8416_001980 [WDN66973.1]
  XYFPCFBP8416_008125 (fragment) [WDN66091.1]
  XYFPCFBP8416_006000 [WDN65720.1]
  XYFPCFBP8416_006815 [WDN65862.1]
GH25
  XYFPCFBP8416_007130 (fragment) [WDN67690.1]
GH28
  XYFPCFBP8416_007495 [WDN65979.1]
GH29
  XYFPCFBP8416_000375 [WDN66698.1]
  XYFPCFBP8416_010815 [WDN66570.1]
GH35
  XYFPCFBP8416_009625 [WDN66366.1]
GH92
  XYFPCFBP8416_009620 [WDN66365.1]
GH103
  XYFPCFBP8416_006340 (MltB) [WDN65775.1]
GH125
  XYFPCFBP8416_009615 [WDN66364.1]
GH144
  XYFPCFBP8416_007395 [WDN67696.1]
GH186
  XYFPCFBP8416_010690 [WDN66546.1]
GHnc
  XYFPCFBP8416_006345 [WDN65776.1]
GT2
  XYFPCFBP8416_005700 [WDN67668.1]
  XYFPCFBP8416_000690 [WDN66751.1]
  XYFPCFBP8416_004695 [WDN67458.1]
  XYFPCFBP8416_005695 [WDN65664.1]
  XYFPCFBP8416_005750 (MdoH) [WDN65672.1]
  XYFPCFBP8416_007860 [WDN66044.1]
  XYFPCFBP8416_006735 [WDN65848.1]
GT4
  XYFPCFBP8416_003880 [WDN67313.1]
  XYFPCFBP8416_000355 [WDN66695.1]
  XYFPCFBP8416_009425 [WDN66329.1]
  XYFPCFBP8416_009455 [WDN66334.1]
  XYFPCFBP8416_007040 [WDN65902.1]
GT4+GT4
  XYFPCFBP8416_009415 [WDN66327.1]
  XYFPCFBP8416_007880 [WDN66048.1]
GT9
  XYFPCFBP8416_006220 [WDN65755.1]
GT19
  XYFPCFBP8416_001640 (LpxB) [WDN66915.1]
GT26
  XYFPCFBP8416_007025 [WDN65899.1]
GT28
  XYFPCFBP8416_009815 (MurG) [WDN66401.1]
GT30
  XYFPCFBP8416_000370 (WaaA) [WDN67593.1]
GT51
  XYFPCFBP8416_008625 [WDN66176.1]
  XYFPCFBP8416_009430 (MrcB) [WDN67723.1]
  XYFPCFBP8416_005650 (MtgA) [WDN65656.1]
  XYFPCFBP8416_006575 (PbpC) [WDN65817.1]
GT70
  XYFPCFBP8416_007030 [WDN65900.1]
GT119
  XYFPCFBP8416_003265 (RodA) [WDN67203.1]
  XYFPCFBP8416_009820 (FtsW) [WDN67727.1]
GT121
  XYFPCFBP8416_004690 [WDN67457.1]
  XYFPCFBP8416_000360 [WDN66696.1]
CE9
  XYFPCFBP8416_003860 (NagA) [WDN67309.1]
CE11
  XYFPCFBP8416_009785 (LpxC) [WDN66395.1]
CBM2
  XYFPCFBP8416_009735 (fragment) [WDN67726.1]
CBM50
  XYFPCFBP8416_009260 [WDN66297.1]
  XYFPCFBP8416_009555 [WDN66353.1]